A pathway in Bos taurus.

How the pathway is wired:
- (FGFR2, KDR, INSR, FGFR3, IGF1R, KIT, FGFR1, EPHA2, EGFR, CSF1R, FGFR4, FLT1, FLT4, NGFR, MET, PDGFRA, PDGFRB, TEK, FLT3, NTRK1, NTRK2) leads to [PI3K/Akt signaling]
- [PI3K/Akt signaling] inhibits NF2 {P at Ser518}
- NF2 {P at Ser518} leads to STK3:MST1 {P at Thr183} complex
- NF2 {P at Ser518} inhibits MTOR
- STK3:MST1 {P at Thr183} complex leads to LATS2 {P at Thr1041}:LATS1 {P at Thr1079} complex
- LATS2 {P at Thr1041}:LATS1 {P at Thr1079} complex inhibits WWTR1 {P at Ser89}:YAP1 {P at Ser127, P at Tyr407, P at Thr83} complex
- WWTR1 {P at Ser89}:YAP1 {P at Ser127, P at Tyr407, P at Thr83} complex leads to WWTR1 {P at Ser89}:YAP1 {P at Ser127, P at Thr83, P at Tyr407} complex
- MTOR leads to [PI3K/Akt signaling]
- (CDH1, CDH10, CDH11, CDH12, CDH13, CDH15, CDH16, CDH17, CDH18, CDH19, CDH2, CDH20, CDH22, CDH24, CDH3, CDH4, CDH5, CDH6, CDH7, CDH8, CDH9) leads to NF2 {P at Ser518}
- GNAI2:GNAI3 complex leads to (CDC42, RHOA, RAC1) (dashed line)
- (CDC42, RHOA, RAC1) leads to F-actin
- F-actin inhibits LATS2 {P at Thr1041}:LATS1 {P at Thr1079} complex
- GNA11:GNAQ complex leads to PLCB1:PLCB2:PLCB3:PLCB4 complex
- PLCB1:PLCB2:PLCB3:PLCB4 complex leads to PRKCA:PRKCB:PRKCD:PRKCE:PRKCG:PRKCH:PRKCI:PRKCQ:PRKCZ:PRKD3 complex (dashed line)
- PRKCA:PRKCB:PRKCD:PRKCE:PRKCG:PRKCH:PRKCI:PRKCQ:PRKCZ:PRKD3 complex leads to (CDC42, RHOA, RAC1) (dashed line)
- GNAL:GNAS complex leads to PRKACA:PRKACB:PRKACG:PRKAR1A:PRKAR1B:PRKAR2A:PRKAR2B complex (dashed line)
- PRKACA:PRKACB:PRKACG:PRKAR1A:PRKAR1B:PRKAR2A:PRKAR2B complex inhibits (CDC42, RHOA, RAC1) (dashed line)
- PRKAA1:PRKAA2:PRKAB1:PRKAB2:PRKAG1:PRKAG2:PRKAG3 complex inhibits WWTR1 {P at Ser89}:YAP1 {P at Ser127, P at Tyr407, P at Thr83} complex
- [Mevalonate pathway] leads to (CDC42, RHOA, RAC1)
- [TGF-beta signaling] leads to SMAD3:SMAD2 complex
- [WNT signaling] leads to LEF1:TCF7L1:TCF7L2:TCF7:CTNNB1 complex

Also drawn, without a connecting line: (TEAD1, TEAD2, TEAD3, TEAD4)

Members (97): PRKAA1, PRKAA2, PRKAB1, PRKAB2, PRKAG1, PRKAG2, PRKAG3, CDH1, CDH10, CDH11, CDH12, CDH13, CDH15, CDH16, CDH17, CDH18, CDH19, CDH2, CDH20, CDH22, CDH24, CDH3, CDH4, CDH5, CDH6, CDH7, CDH8, CDH9, GNA11, GNAI2, GNAI3, GNAL, GNAQ, GNAS, PRKACA, PRKACB, PRKAR1A, PRKAR1B, PRKAR2A, PRKAR2B, PRKCA, PRKCB, PRKCD, PRKCE, PRKCG, PRKCH, PRKCI, PRKCQ, PRKCZ, PRKD3, PLCB1, PLCB2, PLCB3, PLCB4, SMAD3, CDC42, SMAD2, MTOR, LATS2, STK3, LATS1, NF2, MST1, TEAD1, TEAD2, TEAD3, TEAD4, FGFR2, KDR, INSR, FGFR3, IGF1R, KIT, FGFR1, EPHA2, EGFR, CSF1R, FGFR4, FLT1, FLT4, NGFR, MET, PDGFRA, PDGFRB, TEK, FLT3, NTRK1, NTRK2, RHOA, RAC1, LEF1, TCF7L1, TCF7L2, TCF7, CTNNB1, WWTR1, YAP1

This is the pathway: Hippo signaling regulation
Organism: Bos taurus. WikiPathways WP4540.
This pathway was inferred from Homo sapiens pathway WP4540.gpml (WP4540_r142010) with a 98.0% conversion rate.
Classified as: disease pathway; Hippo signaling pathway; signaling pathway; malignant mesothelioma

Hippo signaling and the activation of YAP1/TAZ transcription is regulated by many other pathways (green labels) and factors. For example, the activation of SMAD and Beta catenin/TCF/LEF via TGF-beta signaling and WNT signaling pathways, respectively, enhanced the transcription of YAP1/TAZ target genes. This enhanced activity induces more aggressive  phenotypes of malignant mesothelioma cells such as cell proliferation, invasion, and epithelial–mesenchymal transition (EMT).
This pathway was created based on figure 2 from Sekido et al. Phosphorylation sites were added based on information from PhosphoSitePlus, www.phosphosite.org.

Linked pathways: Mevalonate pathway; Energy stress; G protein signaling; TGF-beta signaling; PI3K/Akt signaling; WNT signaling
Diagram labels: Cadherin; RTK; AMPK; Rho GTPases; Nucleus
References:
- Sekido Y (2018) Targeting the Hippo Pathway Is a New Potential Therapeutic Modality for Malignant Mesothelioma. Cancers (Basel). PMID 29565815